MapMan bin: RNA processing > organelle machinery > RNA modification > C-to-U RNA editing > PPR-type RNA editing factor activities > RNA editing factor (SLO2)
Species: Gossypium hirsutum
Database: MapMan bin assignment (PLAZA 5.0)
Identifier: 16.11.3.3.4.2
Parent bin: RNA processing > organelle machinery > RNA modification > C-to-U RNA editing > PPR-type RNA editing factor activities

Genes assigned to this bin (2):
- Gohir.A03G148000
- Gohir.D02G171200
